Organism: Oryza glaberrima. PlantSEED functional roles with their genes and reactions; genes were assigned by protein similarity to curated Arabidopsis enzymes.

Aspartate aminotransferase (EC 2.6.1.1)
  genes: ORGLA01G0257600, ORGLA01G0326500, LOC127762344 (ORGLA02G0090000), LOC127763884 (ORGLA02G0312600), ORGLA06G0149200
  2-Oxoglutarate + L-Tyrosine <=> L-Glutamate + p-hydroxyphenylpyruvate
  2-Oxoglutarate + L-Phenylalanine <=> L-Glutamate + Phenylpyruvate
  2-Oxoglutarate + L-Aspartate <=> L-Glutamate + Oxaloacetate
Tyrosine aminotransferase (EC 2.6.1.5)
  genes: LOC127761245 (ORGLA02G0119100), LOC127761539 (ORGLA02G0119300), LOC127764751 (ORGLA02G0120700), LOC127754893 (ORGLA11G0141400)
  2-Oxoglutarate + L-Tyrosine <=> L-Glutamate + p-hydroxyphenylpyruvate
4-hydroxyphenylpyruvate dioxygenase (EC 1.13.11.27)
  genes: LOC127763202 (ORGLA02G0047600)
  O2 + p-hydroxyphenylpyruvate => CO2 + Homogentisate
Homogentisate solanesyltransferase (EC 2.5.-)
  genes: LOC127780588 (ORGLA07G0253800)
  H+ + Homogentisate + Solanesyl diphosphate => CO2 + PPi + 2-Methyl-6-solanyl-1,4-benzoquinol
2-methyl-6-solanyl-1,4-benzoquinone methyltransferase, eukaryotic type
  genes: LOC127778984 (ORGLA07G0043000), LOC127758026 (ORGLA12G0160800)
  S-Adenosyl-L-methionine + 2-Methyl-6-solanyl-1,4-benzoquinol <=> S-Adenosyl-homocysteine + H+ + Plastoquinol-9
Solanesyl diphosphate synthase (EC 2.5.1.85)
  genes: ORGLA05G0236200, LOC127781199 (ORGLA08G0046800)
  Isopentenyldiphosphate + pendp => PPi + all-trans-Hexaprenyl diphosphate
  Isopentenyldiphosphate + Geranylgeranyl diphosphate => PPi + pendp
  Isopentenyldiphosphate + Solanesyl diphosphate => PPi + all trans Decaprenyl diphosphate
  Isopentenyldiphosphate + Farnesylfarnesylgeraniol => PPi + Solanesyl diphosphate
  Isopentenyldiphosphate + Farnesyldiphosphate => PPi + Geranylgeranyl diphosphate
  Isopentenyldiphosphate + all-trans-Heptaprenyl diphosphate => PPi + Farnesylfarnesylgeraniol
  Isopentenyldiphosphate + all-trans-Hexaprenyl diphosphate => PPi + all-trans-Heptaprenyl diphosphate

PlantSEED subsystem: Plastoquinone biosynthesis.
Class: Cofactors
MetaCyc pathways covered: plastoquinol-9 biosynthesis I; 4-hydroxyphenylpyruvate biosynthesis